EMBL GEMs Brachybacterium phenoliresistens W13A50: Carbohydrates and related molecules
Organism: Brachybacterium phenoliresistens W13A50
15 reactions and 8 genes.
The model file names no subsystems; reactions are grouped by the subsystem or pathway that their identifiers have in BiGG, VMH, KEGG or MetaCyc, so a group may be only a fragment of its pathway.

1. Alpha amylase (AAMYL_1), EC 3.2.1.1
   Starch → Dextrin  (extracellular space)
   Genes: WP_038371138.1

2. Arabinose reductase (ARABRr), EC 1.1.1.2, 1.1.1.21
   L-Arabinose + H+ + NADPH ⇌ NADP+ + L Arabinitol  (cytosol)
   Genes: WP_084148255.1

3. Beta glucosidase  cellobiose (BG_CELLB), EC 3.2.1.21, 3.2.1.74
   H2O + Cellobiose → 2 D-Glucose  (extracellular space)
   Genes: WP_038373738.1

4. Beta glucosidase  methyl alpha D glucoside (BG_MADG), EC 3.2.1.21
   H2O + Alpha Methyl D glucoside → D-Glucose + Methanol  (extracellular space)
   Genes: WP_038373738.1

5. Beta glucosidase (BG_MBDG), EC 3.2.1.21
   H2O + Beta Methylglucoside → D-Glucose + Methanol  (extracellular space)
   Genes: WP_038373738.1

6. FORAMD, EC 3.5.1.49
   H2O + Formamide → Formate + Ammonium  (cytosol)

7. Galactarate dehydratase (GALCTD_1), EC 4.2.1.42
   D Galactarate → H2O + 5 Dehydro 4 deoxy D glucarate  (cytosol)
   Genes: WP_038370640.1

8. 5 dehydro 4 deoxyglucarate aldolase (GLCRAL_1), EC 4.1.2.20
   5 Dehydro 4 deoxy D glucarate → Pyruvate + 2 Hydroxy 3 oxopropanoate  (cytosol)

9. 2 hydroxy 3 oxopropionate reductase  NAD (HOXPRx), EC 1.1.1, 1.1.1.60
   (R)-Glycerate + NAD+ ⇌ H+ + NADH + 2 Hydroxy 3 oxopropanoate  (cytosol)

10. Glucarate dehydratase (GLCRD_1), EC 4.2.1.40
   D-Glucarate → H2O + 5 Dehydro 4 deoxy D glucarate  (cytosol)
   Genes: WP_038372295.1

11. Glyoxalate carboligase (GLXCBL), EC 4.1.1.47
   2 Glyoxylate + H+ → CO2 + 2 Hydroxy 3 oxopropanoate  (cytosol)

12. Gluconokinase (GNKr), EC 2.7.1.12
   ATP + D Gluconate → 6-Phospho-D-gluconate + ADP + H+  (cytosol)
   Genes: WP_051486726.1

13. Inositol catabolic reactions  lumped (INSCR)
   ATP + 2-Inosose → ADP + Dihydroxyacetone phosphate + 2 H+ + Malonate semialdehyde  (cytosol)

14. Alpha N arabinofuranosidase (LAAF)
   3 H2O + Alpha L Arabinan → 3 L-Arabinose  (extracellular space)
   Genes: WP_038373495.1 or WP_084148602.1

15. B phosphoglucomutase (PGMT_B), EC 5.4.2.6
   Beta D glucose 6 phosphate ⇌ Beta D Glucose 1 phosphate  (cytosol)